A KEGG organism pathway
Organism: Gottschalkia acidurici (Prokaryotes > Bacteria > other Bacillota > Gottschalkia)
The steps and any description are KEGG's general ones. This genome's genes are matched to them by orthology.

[Reactions]
L-Tyrosine <=> 3-(4-Hydroxyphenyl)pyruvate. L-Tyrosine + 2-Oxoglutarate <=> 3-(4-Hydroxyphenyl)pyruvate + L-Glutamate (R00734, EC 2.6.1.1, 2.6.1.9). Catalysed by aspartate aminotransferase: aspB1 (Curi_c15360); histidinol-phosphate aminotransferase: hisC (Curi_c28650); aspartate aminotransferase: aspB2 (Curi_c23220).
Tyramine => 4-Hydroxyphenylacetaldehyde. Tyramine + H2O + Oxygen <=> 4-Hydroxyphenylacetaldehyde + Ammonia + Hydrogen peroxide (R02382, EC 1.4.3.4). Catalysed by monoamine oxidase: Curi_c01640.
Dopamine => 3,4-Dihydroxyphenylacetaldehyde. Dopamine + H2O + Oxygen <=> 3,4-Dihydroxyphenylacetaldehyde + Ammonia + Hydrogen peroxide (R04300, EC 1.4.3.4). Catalysed by monoamine oxidase: Curi_c01640.
3-Methoxytyramine => 3-Methoxy-4-hydroxyphenylacetaldehyde. 3-Methoxytyramine + H2O + Oxygen <=> 3-Methoxy-4-hydroxyphenylacetaldehyde + Hydrogen peroxide + Ammonia (R04890, EC 1.4.3.4). Catalysed by monoamine oxidase: Curi_c01640.
L-Noradrenaline => 3,4-Dihydroxymandelaldehyde. L-Noradrenaline + H2O + Oxygen <=> 3,4-Dihydroxymandelaldehyde + Ammonia + Hydrogen peroxide (R02532, EC 1.4.3.4). Catalysed by monoamine oxidase: Curi_c01640.
L-Normetanephrine => 3-Methoxy-4-hydroxyphenylglycolaldehyde. L-Normetanephrine + H2O + Oxygen <=> 3-Methoxy-4-hydroxyphenylglycolaldehyde + Ammonia + Hydrogen peroxide (R04893, EC 1.4.3.4). Catalysed by monoamine oxidase: Curi_c01640.
L-Adrenaline => 3,4-Dihydroxymandelaldehyde. L-Adrenaline + H2O + Oxygen <=> 3,4-Dihydroxymandelaldehyde + Methylamine + Hydrogen peroxide (R02919, EC 1.4.3.4). Catalysed by monoamine oxidase: Curi_c01640.
L-Metanephrine => 3-Methoxy-4-hydroxyphenylglycolaldehyde. L-Metanephrine + H2O + Oxygen <=> 3-Methoxy-4-hydroxyphenylglycolaldehyde + Hydrogen peroxide + Methylamine (R04894, EC 1.4.3.4). Catalysed by monoamine oxidase: Curi_c01640.
3,4-Dihydroxyphenylethyleneglycol <=> 3,4-Dihydroxymandelaldehyde. 3,4-Dihydroxyphenylethyleneglycol + NAD+ <=> 3,4-Dihydroxymandelaldehyde + NADH + H+ (R04880, EC 1.1.1.1). Catalysed by S-(hydroxymethyl)glutathione dehydrogenase / alcohol dehydrogenase: adhB (Curi_c26880).

The pathway described above: Tyrosine metabolism - Gottschalkia acidurici
KEGG pathway cad00350
Class: Metabolism > Amino acid metabolism
